Organism: Lotus japonicus
Source: MapMan bin assignment (MapMan store resource 543)

Genes assigned to this bin (3):
- lotjagi1g1v0022300
- lotjagi1g1v0005700
- lotjagi3g1v0272800

MapMan bin: Cytoskeleton organisation > microfilament network > actin polymerisation > fimbrin actin-crosslinking factor
Identifier: 20.2.2.4
Parent bin: Cytoskeleton organisation > microfilament network > actin polymerisation
